UMP biosynthesis via salvage pathway in Tersicoccus phoenicis

Class: Pyrimidine metabolism. Proteins placed by automatic annotation (unreviewed entries).

Sub-pathway: UMP from uracil
Step 1 of 1: uracil phosphoribosyltransferase (EC 2.4.2.9). Genes: upp (BKD30_11575, A0A1R1L7N1)
  UMP + diphosphate = 5-phospho-alpha-D-ribose 1-diphosphate + uracil [RHEA:13017]
